One subsystem of AGORA2 Actinobacillus pleuropneumoniae serovar 9 str CVJ13261, a genome-scale metabolic model of Actinobacillus pleuropneumoniae serovar 9 str CVJ13261, version 2.01: 15 reactions and 18 genes.

1. L-2-amino-3-oxobutanoate decarboxylation (spontaneous), EC 1.1.1.381
   L-2-amino-3-oxobutanoic acid + proton → ammonioacetone + Carbon dioxide  (cytosol)
   Genes: WP_005610446.1
   MetaNetX MNXR68366

2. aspartate kinase, irreversible
   L-aspartate + ATP → 4-Phospho-L-aspartate + ADP  (cytosol)
   Genes: 754258.3.275.peg or 754258.3.769.peg

3. aspartate-semialdehyde dehydrogenase, EC 1.2.1.11
   L-Aspartate 4-semialdehyde + Nicotinamide adenine dinucleotide phosphate + hydrogenphosphate ⇌ 4-Phospho-L-aspartate + proton + Nicotinamide adenine dinucleotide phosphate - reduced  (cytosol)
   Genes: 754258.3.1355_2.peg or 754258.3.20_2.peg
   MetaNetX MNXR832

4. choline dehydrogenase, EC 1.1.1.-, 1.1.1.1
   Choline + Nicotinamide adenine dinucleotide → betaine aldehyde + proton + Nicotinamide adenine dinucleotide - reduced  (cytosol)
   Genes: APPSER9_RS05470 or APPSER9_RS10345
   Rhea 33054; KEGG R08557; MetaNetX MNXR96697

5. glycerate dehydrogenase, EC 1.1.1.29
   proton + 3-hydroxypyruvate + Nicotinamide adenine dinucleotide - reduced ⇌ D-glycerate + Nicotinamide adenine dinucleotide  (cytosol)
   Genes: APPSER9_RS00045 or WP_005609577.1 or APPSER9_RS00045
   MetaNetX MNXR2769

6. Glycerate dehydrogenase (NADP), EC 1.1.1.79, 1.1.1.81
   proton + 3-hydroxypyruvate + Nicotinamide adenine dinucleotide phosphate - reduced ⇌ D-glycerate + Nicotinamide adenine dinucleotide phosphate  (cytosol)
   Genes: APPSER9_RS00045 or APPSER9_RS00045
   MetaNetX MNXR3016

7. homoserine dehydrogenase (NADH), EC 1.1.1.3
   L-homoserine + Nicotinamide adenine dinucleotide ⇌ L-Aspartate 4-semialdehyde + proton + Nicotinamide adenine dinucleotide - reduced  (cytosol)
   Genes: 754258.3.275_1.peg
   MetaNetX MNXR3044

8. homoserine dehydrogenase (NADPH), EC 1.1.1.3
   L-homoserine + Nicotinamide adenine dinucleotide phosphate ⇌ L-Aspartate 4-semialdehyde + proton + Nicotinamide adenine dinucleotide phosphate - reduced  (cytosol)
   Genes: 754258.3.275.peg
   MetaNetX MNXR3045

9. homoserine kinase, EC 2.7.1.39
   ATP + L-homoserine → ADP + proton + O-phosphonato-L-homoserine(2-)  (cytosol)
   Genes: 754258.3.274_6.peg
   Rhea 13988; KEGG R01771; MetaNetX MNXR100737

10. Threonine Synthase, EC 4.2.3.1
   Water + O-phosphonato-L-homoserine(2-) → hydrogenphosphate + L-threonine  (cytosol)
   Genes: 754258.3.1626.peg or 754258.3.294.peg
   KEGG R01466; MetaNetX MNXR104846

11. L-Threonine Deaminase, EC 4.3.1.19
   L-threonine → 2-Oxobutanoate + Ammonium  (cytosol)
   Genes: 754258.3.1580_3.peg
   KEGG R00996; MetaNetX MNXR104714

12. O-carbamoyl-L-serine ammonia-lyase (decarboxylating; pyruvate-forming)
   Water + proton + O-Carbamoyl-L-serine ⇌ Carbon dioxide + 2 Ammonium + Pyruvate  (cytosol)
   Genes: DRF63_RS04560

13. Phosphoserine Transaminase, EC 2.6.1.52
   3-phosphonatooxypyruvate(3-) + L-glutamate → 2-Oxoglutarate + O-Phospho-L-serine  (cytosol)
   Genes: 754258.3.761_2.peg
   Rhea 14332; KEGG R04173; MetaNetX MNXR103225

14. Phosphoserine Phosphatase (L-Serine), EC 3.1.3.3
   Water + O-Phospho-L-serine → hydrogenphosphate + L-serine  (cytosol)
   Genes: 754258.3.1361_4.peg
   Rhea 21211; KEGG R00582; MetaNetX MNXR103260

15. Glycine Hydroxymethyltransferase, Reversible, EC 2.1.2.1
   L-serine + 5,6,7,8-Tetrahydrofolate ⇌ Glycine + Water + 5,10-Methylenetetrahydrofolate  (cytosol)
   Genes: 754258.3.235.peg
   Rhea 15484; KEGG R00945; MetaNetX MNXR100142

Genes: WP_005610446.1, 754258.3.1355_2.peg, 754258.3.20_2.peg, 754258.3.275.peg, 754258.3.769.peg, APPSER9_RS05470, APPSER9_RS10345, 754258.3.235.peg, APPSER9_RS00045, WP_005609577.1, 754258.3.275_1.peg, 754258.3.274_6.peg, DRF63_RS04560, 754258.3.761_2.peg, 754258.3.1361_4.peg, 754258.3.1580_3.peg, 754258.3.1626.peg, 754258.3.294.peg

Subsystem: Glycine, serine, alanine, and threonine metabolism